One subsystem of 2666100.4 (emmamglass/ProbioticsAndWomensHealth), a genome-scale metabolic model of Neisseria brasiliensis: 4 reactions and 6 genes.
The model file names no subsystems; reactions are grouped by the subsystem or pathway that their identifiers have in BiGG, VMH, KEGG or MetaCyc, so a group may be only a fragment of its pathway.
The model names genes by KEGG entries, such as nbl:GJV52_00200. These are probably homologs, not this organism's own genes.

- trdrd + 3-phosphoadenylylsulfate <=> Adenosine 3-5-bisphosphate + Sulfite + trdox + H+ in the cytosol. Phosphoadenylyl-Sulfate Reductase (Thioredoxin) (EC 1.8.4.8), encoded by nbl:GJV52_00200 or thf:MA03_06260.
- Alkanesulfonate + O2 + FMNH2 <=> RCHO + H2O + FMN + Sulfite in the cytosol. alkanesulfonate, reduced-FMN:oxygen oxidoreductase (EC 1.14.14.5), encoded by bbt:BBta_4737 or ret:RHE_PB00125.
- 2 Cytochrome c3+ + H2S <=> S + H+ + 2 Cytochrome c2+ in the cytosol. hydrogen-sulfide:flavocytochrome c oxidoreductase (EC 1.8.2.3), encoded by azd:CDA09_01115.
- Decylubiquinone + 2 H2S2O3 <=> Decylubiquinol + Tetrathionate in the cytosol. thiosulfate:6-decylubiquinone oxidoreductase (EC 1.8.5.2), encoded by nag:AArcMg_3529.

Subsystem: Sulfur metabolism